Aradu.92HAJ targets
Arachis duranensis, PlantRegMap

Method: promoter motif matches that lie in conserved elements or pass the FunTFBS conservation filter

Targets with a functional binding site (FunTFBS) (14):
Aradu.10YFJ, Aradu.1V1I5, Aradu.76JP0, Aradu.78HGD, Aradu.93IMA, Aradu.A79KF, Aradu.B60Y7, Aradu.EMM34, Aradu.HH6D7, Aradu.HVM53, Aradu.T8SPL, Aradu.TIU03, Aradu.UZT5W, Aradu.V17TH

Targets with a motif in a conserved element (128):
Aradu.LS7JU, Aradu.ISR38, Aradu.C8AKW, Aradu.PD4CT, Aradu.5BK3I, Aradu.J1J6L, Aradu.20TWF, Aradu.C8MJB, Aradu.3WJ36, Aradu.EMW16, Aradu.346IW, Aradu.A3BTB, Aradu.JC2LL, Aradu.YXZ49, Aradu.I3Y2E, Aradu.4PZ9D, Aradu.P7UA8, Aradu.V8RP3, Aradu.W9JF8, Aradu.7AQ1B, Aradu.K18SI, Aradu.F4C71, Aradu.GYY4U, Aradu.FK7IW, Aradu.K1T21,
Aradu.CQY86, Aradu.HY1A1, Aradu.88B96, Aradu.S6SDG, Aradu.23DFM, Aradu.616ZI, Aradu.9DJ4L, Aradu.KI4TB, Aradu.Q2VZ9, Aradu.D9QEL, Aradu.A1NA4, Aradu.EE1XG, Aradu.747H9, Aradu.CLL9W, Aradu.VNK2F, Aradu.3I0JC, Aradu.66A65, Aradu.M5QA3, Aradu.31JVP, Aradu.39D76, Aradu.1SQ20, Aradu.J36YA, Aradu.VB21H, Aradu.Z7D3Q, Aradu.CBD1T,
Aradu.XB8L9, Aradu.WZQ8L, Aradu.J13DP, Aradu.FV8TW, Aradu.Y328N, Aradu.B2STS, Aradu.8Y22U, Aradu.R2LIA, Aradu.QSE2Y, Aradu.D36RX, Aradu.JRY4D, Aradu.X8E8R, Aradu.9U9IN, Aradu.C6IAJ, Aradu.QS9NG, Aradu.VTW1V, Aradu.9DL4P, Aradu.9CV6N, Aradu.LM2ZT, Aradu.6R3YG, Aradu.9CA80, Aradu.WN7KB, Aradu.W58FE, Aradu.49YYG, Aradu.GFV86,
Aradu.3H966, Aradu.WW6MG, Aradu.IY6CW, Aradu.XSV74, Aradu.6WN2X, Aradu.IH0N2, Aradu.10B9L, Aradu.LG1XI, Aradu.GI30Y, Aradu.SM8FW, Aradu.X4QG0, Aradu.PL2DP, Aradu.NYK3P, Aradu.IQ5U2, Aradu.0H2L9, Aradu.65TDS, Aradu.0D9UK, Aradu.GP6IB, Aradu.H7XW9, Aradu.JQY29, Aradu.M1KTG, Aradu.TT3UN, Aradu.YFC0U, Aradu.AMX7D, Aradu.LLV7T,
Aradu.EZ7WI, Aradu.3D2PD, Aradu.VI1R5, Aradu.EWP9T, Aradu.44W8K, Aradu.7RW48, Aradu.GR9T1, Aradu.S37LQ, Aradu.T1Q4B, Aradu.45Q1G, Aradu.WVC0W, Aradu.2X4WG, Aradu.G2IGS, Aradu.QTT46, Aradu.512RL, Aradu.J32MK, Aradu.KMP0N, Aradu.IU67T, Aradu.AJZ98, Aradu.E99UV, Aradu.MD6LF, Aradu.H7Q6X, Aradu.672VX, Aradu.P535S, Aradu.YK2KM,
Aradu.VFL1P, Aradu.WX6CR, Aradu.NDR67
